# RNA biosynthesis > DNA-dependent RNA polymerase (Pol) complexes > Pol I-V shared regulatory components > subunit 6

Organism: Oryza alta
Source: MapMan bin assignment (PLAZA 5.0)

Genes assigned to this bin (2):
- GWHGAZTO025238
- GWHGAZTO043729

Identifier: 15.1.6.4
Parent bin: RNA biosynthesis > DNA-dependent RNA polymerase (Pol) complexes > Pol I-V shared regulatory components
